Organism: Acaryochloris thomasi RCC1774. Proteins placed by automatic annotation (unreviewed entries).

Sub-pathway: S-adenosyl-L-methionine from L-methionine
Step 1 of 1: methionine adenosyltransferase (EC 2.5.1.6). Genes: metK_1 (C1752_02263, A0A2W1JI37)
  L-methionine + ATP + H2O = S-adenosyl-L-methionine + phosphate + diphosphate [RHEA:21080]

Pathway: S-adenosyl-L-methionine biosynthesis (amino-acid biosynthesis) in Acaryochloris thomasi RCC1774.
